A KEGG organism pathway
Organism: Sinorhizobium prairiense (Prokaryotes > Bacteria > Alphaproteobacteria > Sinorhizobium)
The steps and any description are KEGG's general ones. This genome's genes are matched to them by orthology.
Only part of this genome's gene assignments is listed here.

[Reactions]
  Apo-[acyl-carrier protein] => Acyl-carrier protein. CoA + Apo-[acyl-carrier protein] <=> Adenosine 3',5'-bisphosphate + Acyl-carrier protein (R01625, EC 2.7.8.7). Catalysed by holo-[acyl-carrier protein] synthase: acpS (N0Q91_12560).

This pathway is Mycolic acid biosynthesis - Sinorhizobium prairiense.
KEGG pathway spre00074
Class: Metabolism > Lipid metabolism
